# Pag.B07G001158.4.v3.1
Organism: Populus alba x Populus glandulosa

Receptors in cell-cell communication lists:
Pag.A02G001585.1.v3.1: listed by PlantPhoneDB; from orthologs
Pag.A19G001008.1.v3.1: listed by PlantPhoneDB; from orthologs
Pag.B19G001147.1.v3.1: listed by PlantPhoneDB; from orthologs